S-adenosylmethioninamine biosynthesis in Mizuhopecten yessoensis

Class: Amine and polyamine biosynthesis. Proteins placed by automatic annotation (unreviewed entries).

Sub-pathway: S-adenosylmethioninamine from S-adenosyl-L-methionine
Step 1 of 1: adenosylmethionine decarboxylase (EC 4.1.1.50). Genes: KP79_PYT07075 (A0A210QA25)
  S-adenosyl-L-methionine + H(+) = S-adenosyl 3-(methylsulfanyl)propylamine + CO2 [RHEA:15981]
